Organism: Schleiferia thermophila. Proteins placed by automatic annotation (unreviewed entries).

Member: D-alanine--D-alanine ligase (EC 6.3.2.4). Genes: ddl (DES35_102136, A0A369A3F2)
  2 D-alanine + ATP = D-alanyl-D-alanine + ADP + phosphate + H(+) [RHEA:11224]
Member: UDP-N-acetylmuramate dehydrogenase (EC 1.3.1.98). Genes: murB (DES35_102139, A0A369A5R4)
  UDP-N-acetyl-alpha-D-muramate + NADP(+) = UDP-N-acetyl-3-O-(1-carboxyvinyl)-alpha-D-glucosamine + NADPH + H(+) [RHEA:12248]
Member: glutamate racemase (EC 5.1.1.3). Genes: murI (DES35_101522, A0A369AAY6)
  L-glutamate = D-glutamate [RHEA:12813]
Member: UDP-N-acetylmuramoyl-L-alanine--D-glutamate ligase (EC 6.3.2.9). Genes: murD (DES35_10118, A0A369A8J9)
  UDP-N-acetyl-alpha-D-muramoyl-L-alanine + D-glutamate + ATP = UDP-N-acetyl-alpha-D-muramoyl-L-alanyl-D-glutamate + ADP + phosphate + H(+) [RHEA:16429]
Member: UDP-N-acetylglucosamine 1-carboxyvinyltransferase (EC 2.5.1.7). Genes: murA (DES35_102209, A0A369A8K1)
  phosphoenolpyruvate + UDP-N-acetyl-alpha-D-glucosamine = UDP-N-acetyl-3-O-(1-carboxyvinyl)-alpha-D-glucosamine + phosphate [RHEA:18681]
Member: UDP-N-acetylmuramate--L-alanine ligase (EC 6.3.2.8). Genes: murC (DES35_10121, A0A369A6H9)
  UDP-N-acetyl-alpha-D-muramate + L-alanine + ATP = UDP-N-acetyl-alpha-D-muramoyl-L-alanine + ADP + phosphate + H(+) [RHEA:23372]
Member: UDP-N-acetylmuramoyl-L-alanyl-D-glutamate--2,6-diaminopimelate ligase (EC 6.3.2.13). Genes: murE (DES35_10116, A0A369A8V5)
  UDP-N-acetyl-alpha-D-muramoyl-L-alanyl-D-glutamate + meso-2,6-diaminopimelate + ATP = UDP-N-acetyl-alpha-D-muramoyl-L-alanyl-gamma-D-glutamyl-meso-2,6-diaminopimelate + ADP + phosphate + H(+) [RHEA:23676]
Member: peptidoglycan glycosyltransferase (EC 2.4.99.28). Genes: mtgA (DES35_10327, A0A369A1S4)
  [GlcNAc-(1->4)-Mur2Ac(oyl-L-Ala-gamma-D-Glu-L-Lys-D-Ala-D-Ala)](n)-di-trans,octa-cis-undecaprenyl diphosphate + beta-D-GlcNAc-(1->4)-Mur2Ac(oyl-L-Ala-gamma-D-Glu-L-Lys-D-Ala-D-Ala)-di-trans,octa-cis-undecaprenyl diphosphate = [GlcNAc-(1->4)-Mur2Ac(oyl-L-Ala-gamma-D-Glu-L-Lys-D-Ala-D-Ala)](n+1)-di-trans,octa-cis-undecaprenyl diphosphate + di-trans,octa-cis-undecaprenyl diphosphate + H(+) [RHEA:23708]
Member: UDP-N-acetylmuramoyl-tripeptide--D-alanyl-D-alanine ligase (EC 6.3.2.10). Genes: murF (DES35_101839, A0A369A863)
  D-alanyl-D-alanine + UDP-N-acetyl-alpha-D-muramoyl-L-alanyl-gamma-D-glutamyl-meso-2,6-diaminopimelate + ATP = UDP-N-acetyl-alpha-D-muramoyl-L-alanyl-gamma-D-glutamyl-meso-2,6-diaminopimeloyl-D-alanyl-D-alanine + ADP + phosphate + H(+) [RHEA:28374]
Member: phospho-N-acetylmuramoyl-pentapeptide-transferase (EC 2.7.8.13). Genes: mraY (DES35_10117, A0A369A9I1)
  UDP-N-acetyl-alpha-D-muramoyl-L-alanyl-gamma-D-glutamyl-meso-2,6-diaminopimeloyl-D-alanyl-D-alanine + di-trans,octa-cis-undecaprenyl phosphate = di-trans,octa-cis-undecaprenyl diphospho-N-acetyl-alpha-D-muramoyl-L-alanyl-D-glutamyl-meso-2,6-diaminopimeloyl-D-alanyl-D-alanine + UMP [RHEA:28386]
Member: undecaprenyldiphospho-muramoylpentapeptide beta-N-acetylglucosaminyltransferase (EC 2.4.1.227). Genes: murG (DES35_10120, A0A369A5Y2)
  di-trans,octa-cis-undecaprenyl diphospho-N-acetyl-alpha-D-muramoyl-L-alanyl-D-glutamyl-meso-2,6-diaminopimeloyl-D-alanyl-D-alanine + UDP-N-acetyl-alpha-D-glucosamine = di-trans,octa-cis-undecaprenyl diphospho-[N-acetyl-alpha-D-glucosaminyl-(1->4)]-N-acetyl-alpha-D-muramoyl-L-alanyl-D-glutamyl-meso-2,6-diaminopimeloyl-D-alanyl-D-alanine + UDP + H(+) [RHEA:31227]

Pathway: peptidoglycan biosynthesis (cell wall biogenesis) in Schleiferia thermophila.
